Osmoregulated periplasmic glucan (OPG) biosynthesis in Pseudomonas multiresinivorans

Class: Glycan metabolism. Proteins placed by automatic annotation (unreviewed entries).

Other members. Genes: mdoH (G4G71_05275, A0A7Z3GNS6), opgG (G4G71_05270, A0A7Z3GTL7)
